Phenylalanine metabolism - Phyllopteryx taeniolatus (common seadragon)
KEGG pathway ptao00360
Organism: Phyllopteryx taeniolatus (common seadragon) (Eukaryotes > Animals > Fishes > other Teleostei)
Projected from a reference pathway through KEGG orthologs, so not all of it need apply to this organism.
Class: Metabolism > Amino acid metabolism

## Reactions
* Phenylpyruvate <=> L-Phenylalanine. L-Phenylalanine + 2-Oxoglutarate <=> Phenylpyruvate + L-Glutamate (R00694, EC 2.6.1.1, 2.6.1.5). Catalysed by tyrosine aminotransferase: tat (133477630); aspartate aminotransferase, cytoplasmic: 133476780, got1 (133485838); aspartate aminotransferase, mitochondrial: 133474421.
* Phenylpyruvate => 2-Hydroxyphenylacetate. Phenylpyruvate + Oxygen <=> 2-Hydroxyphenylacetate + CO2 (R01372, EC 1.13.11.27). Catalysed by 4-hydroxyphenylpyruvate dioxygenase: hpda (133466846), hpdb (133475601).
* Phenylacetaldehyde <=> Phenylacetic acid. Phenylacetaldehyde + NAD+ + H2O <=> Phenylacetic acid + NADH + H+ (R02536, EC 1.2.1.5). Catalysed by aldehyde dehydrogenase (NAD(P)+): aldh3b4 (133475412).
* Phenylacetaldehyde <=> Phenylacetic acid. Phenylacetaldehyde + NADP+ + H2O <=> Phenylacetic acid + NADPH + H+ (R02537, EC 1.2.1.5). Catalysed by aldehyde dehydrogenase (NAD(P)+): aldh3b4.
* Phenylpyruvate <=> 2-Hydroxy-3-phenylpropenoate (R01378, EC 5.3.2.1). Catalysed by phenylpyruvate tautomerase: mif (133485048).
* L-Phenylalanine => Phenylpyruvate. L-Phenylalanine + H2O + Oxygen <=> Phenylpyruvate + Ammonia + Hydrogen peroxide (R00689, EC 1.4.3.2). Catalysed by L-amino-acid oxidase: il4i1 (133482133).
* L-Phenylalanine => Phenethylamine. L-Phenylalanine <=> Phenethylamine + CO2 (R00699, EC 4.1.1.28). Catalysed by aromatic-L-amino-acid/L-tryptophan decarboxylase: ddc (133479779).
* Phenethylamine <=> Phenylacetaldehyde. Phenethylamine + Oxygen + H2O <=> Phenylacetaldehyde + Ammonia + Hydrogen peroxide (R02613, EC 1.4.3.21, 1.4.3.4). Catalysed by monoamine oxidase: maoa (133486500); primary-amine oxidase: aoc2 (133465827).
* L-Phenylalanine => L-Tyrosine. Tetrahydrobiopterin + L-Phenylalanine + Oxygen <=> Dihydrobiopterin + L-Tyrosine + H2O (R01795, EC 1.14.16.1). Catalysed by phenylalanine-4-hydroxylase: pah (133471848).
